2060067.5 (emmamglass/ProbioticsAndWomensHealth): Alanine, aspartate and glutamate metabolism
Organism: Chimaeribacter californicus
24 reactions and 47 genes.
The model file names no subsystems; reactions are grouped by the subsystem or pathway that their identifiers have in BiGG, VMH, KEGG or MetaCyc, so a group may be only a fragment of its pathway.
Gene identifiers with a prefix, such as lrs:PX52LOC_00275, appear to be sequence matches in KEGG and can belong to other species.

- 2-Oxosuccinamate + H2O <=> NH3 + Oxaloacetate in the cytosol. 2-Oxosuccinamate amidohydrolase (EC 3.5.1.-, 3.5.1.3), encoded by lrs:PX52LOC_00275 or phx:KGNDJEFE_02121 or sfj:SAMEA4384070_0971 or hgn:E6W36_08880.
- 2-Oxoglutarate + L-Aspartate <=> L-Glutamate + Oxaloacetate in the cytosol. 2-oxoglutarate-glutamate aminotransferase (EC 2.6.1.1), encoded by smw:SMWW4_v1c17120 or pao:Pat9b_0400 or cug:C1N91_07890.
- GABA + 2-Oxoglutarate <=> L-Glutamate + 4-Oxobutanoate in the cytosol. Gaba Transaminase (EC 2.6.1.19), encoded by rpln:B1209_01545 or epe:CI789_04870.
- NADP + 2 L-Glutamate <=> NADPH + 2-Oxoglutarate + L-Glutamine + H+ in the cytosol. GOGAT (EC 1.4.1.13), encoded by ypj:CH55_2468 or sply:Q5A_022640 or rox:BV494_19180.
- 2-Oxoglutaramate + H2O <=> 2-Oxoglutarate + NH3 in the cytosol. 2-Oxoglutaramate amidohydrolase (EC 3.5.1.-, 3.5.1.111, 3.5.1.3), encoded by lrs:PX52LOC_00275 or phx:KGNDJEFE_02121 or sfj:SAMEA4384070_0971 or hgn:E6W36_08880.
- H2O + NADP + L-Glutamate <=> NADPH + NH3 + 2-Oxoglutarate + H+ in the cytosol. Glutamate Dehydrogenase 2 (EC 1.4.1.3, 1.4.1.4), encoded by ypj:CH55_2468 or sply:Q5A_022640 or rox:BV494_19180 or panp:PSNIH2_09650.
- 2-Oxoglutarate + L-Alanine <=> Pyruvate + L-Glutamate in the cytosol. ALT (EC 2.6.1.2), encoded by lhk:LHK_02491 or eca:ECA3033 or smaf:D781_3100.
- L-Alanine + Glyoxalate <=> Pyruvate + Glycine in the cytosol. Alanine--Glyoxylate Aminotransferase (EC 2.6.1.44), encoded by ade:Adeh_2994.
- H2O + NAD + L-Alanine <=> NADH + NH3 + Pyruvate + H+ in the cytosol. L-Alanine:NAD+ oxidoreductase (deaminating) (EC 1.4.1.1), encoded by pprt:ET464_18210.
- L-Glutamine + D-fructose-6-phosphate <=> L-Glutamate + D-Glucosamine phosphate in the cytosol. Glucosamine--Fructose-6-Phosphate Aminotransferase (Isomerizing) (EC 2.6.1.16), encoded by smar:SM39_4469 or ebi:EbC_43290 or gma:AciX8_1571.
- 2 H2O + NADP + 1-Pyrroline-5-carboxylate <=> NADPH + L-Glutamate + H+ in the cytosol. (S)-1-Pyrroline-5-Carboxylate:Nadp+ Oxidoreductase (EC 1.5.1.12), encoded by smac:SMDB11_2179.
- 2 H2O + NAD + 1-Pyrroline-5-carboxylate <=> NADH + L-Glutamate + H+ in the cytosol. 1-Pyrroline-5-Carboxylate Dehydrogenase (EC 1.5.1.12), encoded by smac:SMDB11_2179.
- H2O + NAD + L-Glutamate <=> NADH + NH3 + 2-Oxoglutarate + H+ in the cytosol. L-Glutamate:NAD+ oxidoreductase (deaminating) (EC 1.4.1.2, 1.4.1.3, 1.4.1.4), encoded by panp:PSNIH2_09650.
- ATP + NH3 + L-Glutamate => ADP + Phosphate + L-Glutamine + H+ in the cytosol. Glutamate-Ammonia Ligase (EC 6.3.1.2), encoded by sof:NCTC11214_01676.
- L-Glutamine + H2O => L-Glutamate + NH3 in the cytosol. GLUN (EC 3.5.1.2, 3.5.1.38, 6.3.5.4), encoded by sers:SERRSCBI_20140 or sply:Q5A_003065 or haxi:HAALTHF_04080n or celz:E5225_11770 or hht:F506_08165 or smar:SM39_0027.
- H2O + ATP + L-Aspartate + L-Glutamine => PPi + AMP + L-Glutamate + 2 H+ + L-Asparagine in the cytosol. AS (EC 6.3.5.4), encoded by rah:Rahaq_3188.
- L-Asparagine + H2O => NH3 + L-Aspartate in the cytosol. ASNN (EC 3.5.1.1, 3.5.1.38), encoded by eame:GXP68_09860 or hht:F506_08165.
- L-Aspartate <=> Fumarate + NH3 in the cytosol. L-Aspartate ammonia-lyase (EC 3.5.1.38, 4.3.1.1), encoded by eame:GXP68_19605.
- L-Argininosuccinate <=> L-Arginine + Fumarate in the cytosol. 2-(Nomega-L-arginino)succinate arginine-lyase (fumarate-forming) (EC 4.3.2.1), encoded by boc:BG90_2918 or rah:Rahaq_4297 or sbf:JCM31447_02640 or cbol:CGC65_22565.
- H2O + O2 + L-Aspartate => NH3 + H2O2 + Oxaloacetate in the cytosol. L-ASPARTATE-OXIDASE-RXN (EC 1.4.3.16, 1.4.3.2), encoded by sfw:WN53_01035.
- L-Aspartate <=> D-Aspartate in the cytosol. Aspartate Racemase (EC 5.1.1.13), encoded by raq:Rahaq2_1206 or krd:A3780_00885.
- ATP + L-Aspartate + Citrulline => PPi + AMP + 2 H+ + L-Argininosuccinate in the cytosol. ARGSS (EC 6.3.4.5), encoded by eame:GXP68_20570.
- NADP + 4-Oxobutanoate + H2O <=> NADPH + Succinate + 2 H+ in the cytosol. Succinate-Semialdehyde Dehydrogenase (Nad(P)+) (EC 1.2.1.16, 1.2.1.79), encoded by alw:FOB21_01385 or esh:C1N69_11170 or rox:BV494_10320 or ebi:EbC_21340 or pay:PAU_00927 or asol:BEN76_12095 or eame:GXP68_18700.
- H2O + NAD + 4-Oxobutanoate <=> NADH + Succinate + 2 H+ in the cytosol. Succinate-semialdehyde dehydrogenase (EC 1.2.1.16, 1.2.1.24), encoded by alw:FOB21_01385 or esh:C1N69_11170 or rox:BV494_10320 or ebi:EbC_21340 or pay:PAU_00927 or asol:BEN76_12095 or eame:GXP68_18700.